Tyrosine, Tryptophan, and Phenylalanine Metabolism in Bacillus bogoriensis ATCC BAA 922
Subsystem of EMBL GEMs Bacillus bogoriensis ATCC BAA 922, a genome-scale metabolic model of Bacillus bogoriensis ATCC BAA 922. It holds 20 reactions and 23 genes.
The model file names no subsystems; reactions are grouped by the subsystem or pathway that their identifiers have in BiGG, VMH, KEGG or MetaCyc, so a group may be only a fragment of its pathway.

1. 3-deoxy-D-arabino-heptulosonate 7-phosphate synthetase, EC 2.5.1.54
   D-Erythrose 4-phosphate + H2O + Phosphoenolpyruvate → 2-Dehydro-3-deoxy-D-arabino-heptonate 7-phosphate + Phosphate  (cytosol)
   Genes: WP_026671648.1

2. 3-dehydroquinate synthase, EC 4.2.3.4
   2-Dehydro-3-deoxy-D-arabino-heptonate 7-phosphate → 3-Dehydroquinate + Phosphate  (cytosol)
   Genes: WP_026673044.1

3. 3-dehydroquinate dehydratase, irreversible, EC 4.2.1.10
   3-Dehydroquinate → 3-Dehydroshikimate + H2O  (cytosol)
   Genes: WP_026674899.1

4. Shikimate dehydrogenase, EC 1.1.1.282
   3-Dehydroshikimate + H+ + Nicotinamide adenine dinucleotide phosphate - reduced ⇌ Nicotinamide adenine dinucleotide phosphate + Shikimate  (cytosol)
   Genes: WP_026674611.1

5. Shikimate kinase, EC 2.7.1.71
   ATP + Shikimate → ADP + H+ + Shikimate 5-phosphate  (cytosol)
   Genes: WP_026674868.1

6. 3-phosphoshikimate 1-carboxyvinyltransferase, EC 2.5.1.19
   Phosphoenolpyruvate + Shikimate 5-phosphate ⇌ 5-O-(1-Carboxyvinyl)-3-phosphoshikimate + Phosphate  (cytosol)
   Genes: WP_026673054.1

7. Chorismate synthase, EC 4.2.3.5
   5-O-(1-Carboxyvinyl)-3-phosphoshikimate → Chorismate + Phosphate  (cytosol)
   Genes: WP_026673043.1

8. Anthranilate synthase, EC 4.1.3.27
   Chorismate + L-Glutamine → Anthranilate + L-Glutamate + H+ + Pyruvate  (cytosol)
   Genes: WP_026673657.1 and WP_035178355.1

9. Anthranilate phosphoribosyltransferase, EC 2.4.2.18
   Anthranilate + 5-Phospho-alpha-D-ribose 1-diphosphate → Diphosphate + N-(5-Phospho-D-ribosyl)anthranilate  (cytosol)
   Genes: WP_026673047.1

10. Phosphoribosylanthranilate isomerase (irreversible), EC 5.3.1.24
   N-(5-Phospho-D-ribosyl)anthranilate → 1-(2-Carboxyphenylamino)-1-deoxy-D-ribulose 5-phosphate  (cytosol)
   Genes: WP_035178320.1

11. Indole-3-glycerol-phosphate synthase, EC 4.1.1.48
   1-(2-Carboxyphenylamino)-1-deoxy-D-ribulose 5-phosphate + H+ → C'-(3-Indolyl)-glycerol 3-phosphate + CO2 + H2O  (cytosol)
   Genes: WP_026673048.1

12. Tryptophan synthase (indoleglycerol phosphate), EC 4.2.1.20
   C'-(3-Indolyl)-glycerol 3-phosphate + L-Serine → Glyceraldehyde 3-phosphate + H2O + L-Tryptophan  (cytosol)
   Genes: WP_026673050.1 and WP_026673051.1

13. Phenylalanine transaminase, EC 2.6.1.9
   2-Oxoglutarate + L-Phenylalanine ⇌ L-Glutamate + Phenylpyruvate  (cytosol)
   Genes: WP_026672538.1 or WP_026673052.1 or WP_026675121.1 or WP_026675680.1 or WP_051556383.1

14. Tyrosine transaminase, EC 2.6.1.1, 2.6.1.5, 2.6.1.57
   2-Oxoglutarate + L-Tyrosine ⇌ 3-(4-Hydroxyphenyl)pyruvate + L-Glutamate  (cytosol)
   Genes: WP_026673052.1 or WP_026675121.1 or WP_026675680.1 or WP_051556383.1

15. Indolepyruvate ferredoxin oxidoreductase (hydroxyphenylpyvurate)
   3-(4-Hydroxyphenyl)pyruvate + Coenzyme A + Ferredoxin (oxidized form 4:2) ⇌ CO2 + H+ + 4 Hydroxyphenylacetyl CoA C29H42N7O18P3S + Ferredoxin (reduced form 4:2)  (cytosol)

16. Indolepyruvate ferredoxin oxidoreductase (phenylpyvurate)
   Coenzyme A + Phenylpyruvate + Ferredoxin (oxidized form 4:2) ⇌ CO2 + H+ + Phenylacetyl-CoA + Ferredoxin (reduced form 4:2)  (cytosol)

17. Chorismate mutase, EC 5.4.99.5
   Chorismate → Prephenate  (cytosol)
   Genes: WP_026671648.1 or WP_026672465.1 or WP_026673045.1

18. Prephenate dehydrogenase, EC 1.3.1.12
   Nicotinamide adenine dinucleotide + Prephenate → 3-(4-Hydroxyphenyl)pyruvate + CO2 + Nicotinamide adenine dinucleotide - reduced  (cytosol)
   Genes: WP_026673053.1

19. Prephenate dehydratase, EC 4.2.1.91
   H+ + Prephenate → CO2 + H2O + Phenylpyruvate  (cytosol)
   Genes: WP_026672464.1

20. Tryptophan synthase (indole), EC 4.2.1.20
   Indole + L-Serine → H2O + L-Tryptophan  (cytosol)
   Genes: WP_026673050.1

Genes: WP_026673047.1, WP_026673657.1, WP_035178355.1, WP_026671648.1, WP_026672465.1, WP_026673045.1, WP_026673043.1, WP_026673044.1, WP_026674899.1, WP_026673048.1, WP_026672538.1, WP_026673052.1, WP_026675121.1, WP_026675680.1, WP_051556383.1, WP_026673053.1, WP_026672464.1, WP_035178320.1, WP_026673054.1, WP_026674611.1, WP_026674868.1, WP_026673050.1, WP_026673051.1